Organism: Oryza nivara
Source: PlantRegMap (part 1 of 7)
Method: promoter scan with the factor's binding motif, no further support

Genes with the motif in their promoter (13180):
EPlONIG00000000027, EPlONIG00000000029, EPlONIG00000000039, EPlONIG00000000040, EPlONIG00000000042, EPlONIG00000000043, EPlONIG00000000044, EPlONIG00000000051, EPlONIG00000000055, EPlONIG00000000056, EPlONIG00000000064, EPlONIG00000000078, EPlONIG00000000080, EPlONIG00000000101, EPlONIG00000000126, EPlONIG00000000127, EPlONIG00000000129, EPlONIG00000000140, EPlONIG00000000178, EPlONIG00000000207, EPlONIG00000000208, EPlONIG00000000212, EPlONIG00000000221, EPlONIG00000000233, EPlONIG00000000239,
EPlONIG00000000247, EPlONIG00000000261, EPlONIG00000000328, EPlONIG00000000329, EPlONIG00000000342, EPlONIG00000000407, EPlONIG00000000437, EPlONIG00000000470, EPlONIG00000000474, EPlONIG00000000478, EPlONIG00000000485, EPlONIG00000000497, EPlONIG00000000498, EPlONIG00000000534, EPlONIG00000000599, EPlONIG00000000600, EPlONIG00000000623, EPlONIG00000000625, EPlONIG00000000630, EPlONIG00000000632, EPlONIG00000000687, EPlONIG00000000696, EPlONIG00000000707, EPlONIG00000000740, EPlONIG00000000743,
EPlONIG00000000761, EPlONIG00000000766, EPlONIG00000000773, EPlONIG00000000800, EPlONIG00000000801, EPlONIG00000000802, EPlONIG00000000807, EPlONIG00000000859, EPlONIG00000000860, EPlONIG00000000861, EPlONIG00000000868, EPlONIG00000000874, EPlONIG00000000883, EPlONIG00000000892, EPlONIG00000000912, EPlONIG00000000932, EPlONIG00000000933, EPlONIG00000000934, EPlONIG00000000944, EPlONIG00000000945, EPlONIG00000000967, EPlONIG00000000968, EPlONIG00000001005, EPlONIG00000001013, EPlONIG00000001015,
EPlONIG00000001016, EPlONIG00000001068, EPlONIG00000001072, EPlONIG00000001117, EPlONIG00000001141, EPlONIG00000001143, EPlONIG00000001144, EPlONIG00000001182, EPlONIG00000001191, EPlONIG00000001212, EPlONIG00000001231, EPlONIG00000001247, EPlONIG00000001251, EPlONIG00000001288, EPlONIG00000001301, EPlONIG00000001315, EPlONIG00000001321, EPlONIG00000001349, EPlONIG00000001363, EPlONIG00000001389, EPlONIG00000001402, EPlONIG00000001404, EPlONIG00000001405, EPlONIG00000001442, EPlONIG00000001459,
EPlONIG00000001500, EPlONIG00000001502, EPlONIG00000001504, EPlONIG00000001518, EPlONIG00000001520, EPlONIG00000001525, EPlONIG00000001526, EPlONIG00000001529, EPlONIG00000001558, EPlONIG00000001560, EPlONIG00000001579, EPlONIG00000001625, EPlONIG00000001648, EPlONIG00000001649, EPlONIG00000001670, EPlONIG00000001675, EPlONIG00000001681, EPlONIG00000001691, EPlONIG00000001694, EPlONIG00000001698, EPlONIG00000001703, EPlONIG00000001705, EPlONIG00000001706, EPlONIG00000001712, EPlONIG00000001713,
EPlONIG00000001714, EPlONIG00000001720, EPlONIG00000001731, EPlONIG00000001733, EPlONIG00000001744, EPlONIG00000001751, EPlONIG00000001752, EPlONIG00000001765, EPlONIG00000001777, EPlONIG00000001795, EPlONIG00000001812, EPlONIG00000001819, EPlONIG00000001821, EPlONIG00000001824, EPlONIG00000001830, EPlONIG00000001838, EPlONIG00000001841, EPlONIG00000001844, EPlONIG00000001846, EPlONIG00000001857, EPlONIG00000001861, EPlONIG00000001886, EPlONIG00000001892, EPlONIG00000001896, EPlONIG00000001932,
EPlONIG00000001947, EPlONIG00000001957, ONIVA01G00090, ONIVA01G00150, ONIVA01G00230, ONIVA01G00260, ONIVA01G00290, ONIVA01G00350, ONIVA01G00390, ONIVA01G00420, ONIVA01G00430, ONIVA01G00470, ONIVA01G00480, ONIVA01G00490, ONIVA01G00500, ONIVA01G00520, ONIVA01G00540, ONIVA01G00570, ONIVA01G00590, ONIVA01G00620, ONIVA01G00630, ONIVA01G00700, ONIVA01G00810, ONIVA01G00830, ONIVA01G00840,
ONIVA01G00860, ONIVA01G00870, ONIVA01G00890, ONIVA01G00900, ONIVA01G00910, ONIVA01G00980, ONIVA01G01010, ONIVA01G01020, ONIVA01G01050, ONIVA01G01150, ONIVA01G01170, ONIVA01G01240, ONIVA01G01260, ONIVA01G01310, ONIVA01G01350, ONIVA01G01360, ONIVA01G01380, ONIVA01G01420, ONIVA01G01480, ONIVA01G01490, ONIVA01G01500, ONIVA01G01540, ONIVA01G01580, ONIVA01G01620, ONIVA01G01720,
ONIVA01G01770, ONIVA01G01800, ONIVA01G01810, ONIVA01G01910, ONIVA01G01940, ONIVA01G01950, ONIVA01G02050, ONIVA01G02120, ONIVA01G02150, ONIVA01G02160, ONIVA01G02280, ONIVA01G02300, ONIVA01G02310, ONIVA01G02320, ONIVA01G02400, ONIVA01G02490, ONIVA01G02510, ONIVA01G02530, ONIVA01G02540, ONIVA01G02550, ONIVA01G02570, ONIVA01G02590, ONIVA01G02630, ONIVA01G02720, ONIVA01G02730,
ONIVA01G02790, ONIVA01G02810, ONIVA01G02830, ONIVA01G02880, ONIVA01G02890, ONIVA01G02900, ONIVA01G02920, ONIVA01G02930, ONIVA01G02940, ONIVA01G02950, ONIVA01G02960, ONIVA01G03020, ONIVA01G03030, ONIVA01G03040, ONIVA01G03050, ONIVA01G03060, ONIVA01G03080, ONIVA01G03110, ONIVA01G03120, ONIVA01G03130, ONIVA01G03160, ONIVA01G03170, ONIVA01G03190, ONIVA01G03210, ONIVA01G03220,
ONIVA01G03310, ONIVA01G03320, ONIVA01G03330, ONIVA01G03350, ONIVA01G03370, ONIVA01G03400, ONIVA01G03410, ONIVA01G03420, ONIVA01G03510, ONIVA01G03560, ONIVA01G03630, ONIVA01G03690, ONIVA01G03720, ONIVA01G03760, ONIVA01G03770, ONIVA01G03780, ONIVA01G03840, ONIVA01G03870, ONIVA01G03910, ONIVA01G03940, ONIVA01G03980, ONIVA01G04040, ONIVA01G04050, ONIVA01G04080, ONIVA01G04090,
ONIVA01G04100, ONIVA01G04120, ONIVA01G04130, ONIVA01G04170, ONIVA01G04180, ONIVA01G04200, ONIVA01G04210, ONIVA01G04260, ONIVA01G04290, ONIVA01G04330, ONIVA01G04360, ONIVA01G04380, ONIVA01G04400, ONIVA01G04410, ONIVA01G04470, ONIVA01G04480, ONIVA01G04530, ONIVA01G04560, ONIVA01G04590, ONIVA01G04620, ONIVA01G04630, ONIVA01G04670, ONIVA01G04680, ONIVA01G04700, ONIVA01G04720,
ONIVA01G04750, ONIVA01G04800, ONIVA01G04810, ONIVA01G04820, ONIVA01G04830, ONIVA01G04870, ONIVA01G04930, ONIVA01G04940, ONIVA01G04950, ONIVA01G04970, ONIVA01G05030, ONIVA01G05050, ONIVA01G05070, ONIVA01G05080, ONIVA01G05110, ONIVA01G05160, ONIVA01G05170, ONIVA01G05200, ONIVA01G05210, ONIVA01G05230, ONIVA01G05240, ONIVA01G05290, ONIVA01G05390, ONIVA01G05420, ONIVA01G05430,
ONIVA01G05470, ONIVA01G05480, ONIVA01G05520, ONIVA01G05540, ONIVA01G05550, ONIVA01G05570, ONIVA01G05590, ONIVA01G05600, ONIVA01G05630, ONIVA01G05660, ONIVA01G05690, ONIVA01G05760, ONIVA01G05800, ONIVA01G05820, ONIVA01G05870, ONIVA01G05880, ONIVA01G05900, ONIVA01G05920, ONIVA01G05930, ONIVA01G05940, ONIVA01G05950, ONIVA01G05960, ONIVA01G05980, ONIVA01G06000, ONIVA01G06030,
ONIVA01G06040, ONIVA01G06080, ONIVA01G06110, ONIVA01G06130, ONIVA01G06160, ONIVA01G06180, ONIVA01G06220, ONIVA01G06230, ONIVA01G06240, ONIVA01G06250, ONIVA01G06260, ONIVA01G06270, ONIVA01G06290, ONIVA01G06300, ONIVA01G06340, ONIVA01G06370, ONIVA01G06390, ONIVA01G06440, ONIVA01G06480, ONIVA01G06490, ONIVA01G06500, ONIVA01G06510, ONIVA01G06530, ONIVA01G06540, ONIVA01G06560,
ONIVA01G06630, ONIVA01G06670, ONIVA01G06760, ONIVA01G06840, ONIVA01G06850, ONIVA01G06880, ONIVA01G06900, ONIVA01G06930, ONIVA01G06940, ONIVA01G06950, ONIVA01G07000, ONIVA01G07040, ONIVA01G07050, ONIVA01G07060, ONIVA01G07070, ONIVA01G07080, ONIVA01G07100, ONIVA01G07180, ONIVA01G07200, ONIVA01G07220, ONIVA01G07230, ONIVA01G07250, ONIVA01G07260, ONIVA01G07270, ONIVA01G07280,
ONIVA01G07290, ONIVA01G07300, ONIVA01G07340, ONIVA01G07400, ONIVA01G07440, ONIVA01G07450, ONIVA01G07480, ONIVA01G07510, ONIVA01G07520, ONIVA01G07570, ONIVA01G07580, ONIVA01G07610, ONIVA01G07630, ONIVA01G07650, ONIVA01G07660, ONIVA01G07700, ONIVA01G07720, ONIVA01G07730, ONIVA01G07740, ONIVA01G07750, ONIVA01G07760, ONIVA01G07820, ONIVA01G07900, ONIVA01G07920, ONIVA01G07940,
ONIVA01G07950, ONIVA01G07970, ONIVA01G07980, ONIVA01G08010, ONIVA01G08030, ONIVA01G08110, ONIVA01G08160, ONIVA01G08170, ONIVA01G08180, ONIVA01G08190, ONIVA01G08200, ONIVA01G08220, ONIVA01G08230, ONIVA01G08240, ONIVA01G08260, ONIVA01G08270, ONIVA01G08300, ONIVA01G08340, ONIVA01G08350, ONIVA01G08360, ONIVA01G08370, ONIVA01G08380, ONIVA01G08390, ONIVA01G08400, ONIVA01G08410,
ONIVA01G08450, ONIVA01G08460, ONIVA01G08490, ONIVA01G08510, ONIVA01G08530, ONIVA01G08540, ONIVA01G08560, ONIVA01G08570, ONIVA01G08580, ONIVA01G08590, ONIVA01G08630, ONIVA01G08640, ONIVA01G08670, ONIVA01G08710, ONIVA01G08720, ONIVA01G08730, ONIVA01G08780, ONIVA01G08810, ONIVA01G08830, ONIVA01G08840, ONIVA01G08860, ONIVA01G08870, ONIVA01G08880, ONIVA01G08910, ONIVA01G08920,
ONIVA01G08950, ONIVA01G08960, ONIVA01G08990, ONIVA01G09060, ONIVA01G09110, ONIVA01G09150, ONIVA01G09160, ONIVA01G09250, ONIVA01G09340, ONIVA01G09400, ONIVA01G09410, ONIVA01G09460, ONIVA01G09470, ONIVA01G09550, ONIVA01G09570, ONIVA01G09580, ONIVA01G09590, ONIVA01G09640, ONIVA01G09650, ONIVA01G09670, ONIVA01G09730, ONIVA01G09750, ONIVA01G09780, ONIVA01G09790, ONIVA01G09800,
ONIVA01G09820, ONIVA01G09850, ONIVA01G09860, ONIVA01G09880, ONIVA01G09900, ONIVA01G09940, ONIVA01G09950, ONIVA01G09980, ONIVA01G10010, ONIVA01G10020, ONIVA01G10030, ONIVA01G10040, ONIVA01G10050, ONIVA01G10060, ONIVA01G10080, ONIVA01G10090, ONIVA01G10140, ONIVA01G10190, ONIVA01G10200, ONIVA01G10230, ONIVA01G10280, ONIVA01G10290, ONIVA01G10380, ONIVA01G10430, ONIVA01G10460,
ONIVA01G10530, ONIVA01G10550, ONIVA01G10600, ONIVA01G10620, ONIVA01G10640, ONIVA01G10650, ONIVA01G10670, ONIVA01G10680, ONIVA01G10690, ONIVA01G10700, ONIVA01G10710, ONIVA01G10740, ONIVA01G10800, ONIVA01G10810, ONIVA01G10840, ONIVA01G10890, ONIVA01G10900, ONIVA01G10910, ONIVA01G10930, ONIVA01G10960, ONIVA01G11030, ONIVA01G11040, ONIVA01G11050, ONIVA01G11140, ONIVA01G11200,
ONIVA01G11250, ONIVA01G11270, ONIVA01G11290, ONIVA01G11340, ONIVA01G11360, ONIVA01G11420, ONIVA01G11430, ONIVA01G11440, ONIVA01G11470, ONIVA01G11480, ONIVA01G11490, ONIVA01G11500, ONIVA01G11510, ONIVA01G11550, ONIVA01G11560, ONIVA01G11590, ONIVA01G11610, ONIVA01G11630, ONIVA01G11640, ONIVA01G11660, ONIVA01G11670, ONIVA01G11680, ONIVA01G11690, ONIVA01G11740, ONIVA01G11750,
ONIVA01G11760, ONIVA01G11800, ONIVA01G11810, ONIVA01G11820, ONIVA01G11860, ONIVA01G11880, ONIVA01G11930, ONIVA01G11960, ONIVA01G11980, ONIVA01G12000, ONIVA01G12010, ONIVA01G12020, ONIVA01G12030, ONIVA01G12060, ONIVA01G12080, ONIVA01G12100, ONIVA01G12110, ONIVA01G12150, ONIVA01G12160, ONIVA01G12200, ONIVA01G12210, ONIVA01G12220, ONIVA01G12230, ONIVA01G12260, ONIVA01G12310,
ONIVA01G12340, ONIVA01G12350, ONIVA01G12390, ONIVA01G12400, ONIVA01G12410, ONIVA01G12430, ONIVA01G12440, ONIVA01G12450, ONIVA01G12460, ONIVA01G12470, ONIVA01G12490, ONIVA01G12500, ONIVA01G12520, ONIVA01G12540, ONIVA01G12630, ONIVA01G12660, ONIVA01G12670, ONIVA01G12690, ONIVA01G12700, ONIVA01G12710, ONIVA01G12750, ONIVA01G12760, ONIVA01G12770, ONIVA01G12780, ONIVA01G12790,
ONIVA01G12800, ONIVA01G12810, ONIVA01G12840, ONIVA01G12870, ONIVA01G12890, ONIVA01G12930, ONIVA01G12940, ONIVA01G12960, ONIVA01G12970, ONIVA01G12990, ONIVA01G13010, ONIVA01G13040, ONIVA01G13060, ONIVA01G13070, ONIVA01G13080, ONIVA01G13130, ONIVA01G13150, ONIVA01G13180, ONIVA01G13190, ONIVA01G13290, ONIVA01G13350, ONIVA01G13370, ONIVA01G13380, ONIVA01G13400, ONIVA01G13430,
ONIVA01G13450, ONIVA01G13470, ONIVA01G13490, ONIVA01G13500, ONIVA01G13510, ONIVA01G13520, ONIVA01G13540, ONIVA01G13560, ONIVA01G13580, ONIVA01G13590, ONIVA01G13600, ONIVA01G13640, ONIVA01G13670, ONIVA01G13720, ONIVA01G13770, ONIVA01G13780, ONIVA01G13800, ONIVA01G13830, ONIVA01G13840, ONIVA01G13860, ONIVA01G13880, ONIVA01G13910, ONIVA01G13920, ONIVA01G13930, ONIVA01G13940,
ONIVA01G13980, ONIVA01G13990, ONIVA01G14000, ONIVA01G14010, ONIVA01G14070, ONIVA01G14090, ONIVA01G14110, ONIVA01G14140, ONIVA01G14160, ONIVA01G14180, ONIVA01G14210, ONIVA01G14250, ONIVA01G14310, ONIVA01G14340, ONIVA01G14350, ONIVA01G14380, ONIVA01G14390, ONIVA01G14420, ONIVA01G14490, ONIVA01G14510, ONIVA01G14550, ONIVA01G14570, ONIVA01G14580, ONIVA01G14600, ONIVA01G14610,
ONIVA01G14790, ONIVA01G14820, ONIVA01G14830, ONIVA01G14890, ONIVA01G14910, ONIVA01G14930, ONIVA01G14990, ONIVA01G15000, ONIVA01G15080, ONIVA01G15110, ONIVA01G15140, ONIVA01G15170, ONIVA01G15190, ONIVA01G15240, ONIVA01G15280, ONIVA01G15290, ONIVA01G15310, ONIVA01G15330, ONIVA01G15390, ONIVA01G15400, ONIVA01G15410, ONIVA01G15500, ONIVA01G15550, ONIVA01G15620, ONIVA01G15630,
ONIVA01G15660, ONIVA01G15680, ONIVA01G15700, ONIVA01G15830, ONIVA01G15860, ONIVA01G15870, ONIVA01G15880, ONIVA01G15900, ONIVA01G15920, ONIVA01G15940, ONIVA01G15970, ONIVA01G16030, ONIVA01G16070, ONIVA01G16080, ONIVA01G16150, ONIVA01G16180, ONIVA01G16190, ONIVA01G16200, ONIVA01G16220, ONIVA01G16300, ONIVA01G16310, ONIVA01G16320, ONIVA01G16340, ONIVA01G16410, ONIVA01G16460,
ONIVA01G16470, ONIVA01G16480, ONIVA01G16510, ONIVA01G16540, ONIVA01G16550, ONIVA01G16630, ONIVA01G16660, ONIVA01G16710, ONIVA01G16720, ONIVA01G16800, ONIVA01G16830, ONIVA01G16880, ONIVA01G16900, ONIVA01G16910, ONIVA01G16940, ONIVA01G16960, ONIVA01G17000, ONIVA01G17030, ONIVA01G17050, ONIVA01G17090, ONIVA01G17110, ONIVA01G17120, ONIVA01G17150, ONIVA01G17160, ONIVA01G17200,
ONIVA01G17250, ONIVA01G17270, ONIVA01G17290, ONIVA01G17350, ONIVA01G17360, ONIVA01G17410, ONIVA01G17450, ONIVA01G17470, ONIVA01G17530, ONIVA01G17540, ONIVA01G17630, ONIVA01G17640, ONIVA01G17660, ONIVA01G17670, ONIVA01G17710, ONIVA01G17720, ONIVA01G17740, ONIVA01G17760, ONIVA01G17810, ONIVA01G17880, ONIVA01G17910, ONIVA01G17950, ONIVA01G17970, ONIVA01G17980, ONIVA01G18000,
ONIVA01G18050, ONIVA01G18060, ONIVA01G18090, ONIVA01G18110, ONIVA01G18150, ONIVA01G18160, ONIVA01G18260, ONIVA01G18290, ONIVA01G18300, ONIVA01G18390, ONIVA01G18490, ONIVA01G18500, ONIVA01G18520, ONIVA01G18590, ONIVA01G18610, ONIVA01G18640, ONIVA01G18660, ONIVA01G18680, ONIVA01G18760, ONIVA01G18780, ONIVA01G18830, ONIVA01G18840, ONIVA01G18850, ONIVA01G18870, ONIVA01G18880,
ONIVA01G18900, ONIVA01G18910, ONIVA01G18940, ONIVA01G18950, ONIVA01G18960, ONIVA01G18990, ONIVA01G19000, ONIVA01G19070, ONIVA01G19080, ONIVA01G19210, ONIVA01G19260, ONIVA01G19290, ONIVA01G19330, ONIVA01G19360, ONIVA01G19370, ONIVA01G19420, ONIVA01G19440, ONIVA01G19460, ONIVA01G19470, ONIVA01G19480, ONIVA01G19530, ONIVA01G19550, ONIVA01G19570, ONIVA01G19630, ONIVA01G19650,
ONIVA01G19750, ONIVA01G19770, ONIVA01G19780, ONIVA01G19790, ONIVA01G19800, ONIVA01G19810, ONIVA01G19890, ONIVA01G19900, ONIVA01G20010, ONIVA01G20060, ONIVA01G20080, ONIVA01G20120, ONIVA01G20170, ONIVA01G20190, ONIVA01G20200, ONIVA01G20210, ONIVA01G20230, ONIVA01G20270, ONIVA01G20280, ONIVA01G20330, ONIVA01G20340, ONIVA01G20360, ONIVA01G20380, ONIVA01G20400, ONIVA01G20430,
ONIVA01G20450, ONIVA01G20460, ONIVA01G20510, ONIVA01G20530, ONIVA01G20580, ONIVA01G20590, ONIVA01G20630, ONIVA01G20640, ONIVA01G20650, ONIVA01G20660, ONIVA01G20680, ONIVA01G20690, ONIVA01G20700, ONIVA01G20710, ONIVA01G20840, ONIVA01G20890, ONIVA01G20910, ONIVA01G20930, ONIVA01G21020, ONIVA01G21040, ONIVA01G21050, ONIVA01G21160, ONIVA01G21200, ONIVA01G21210, ONIVA01G21230,
ONIVA01G21320, ONIVA01G21330, ONIVA01G21350, ONIVA01G21360, ONIVA01G21400, ONIVA01G21450, ONIVA01G21460, ONIVA01G21470, ONIVA01G21480, ONIVA01G21490, ONIVA01G21500, ONIVA01G21520, ONIVA01G21560, ONIVA01G21570, ONIVA01G21580, ONIVA01G21590, ONIVA01G21630, ONIVA01G21640, ONIVA01G21650, ONIVA01G21670, ONIVA01G21680, ONIVA01G21690, ONIVA01G21700, ONIVA01G21720, ONIVA01G21730,
ONIVA01G21740, ONIVA01G21770, ONIVA01G21780, ONIVA01G21810, ONIVA01G21930, ONIVA01G21940, ONIVA01G22000, ONIVA01G22040, ONIVA01G22050, ONIVA01G22090, ONIVA01G22120, ONIVA01G22140, ONIVA01G22160, ONIVA01G22170, ONIVA01G22210, ONIVA01G22260, ONIVA01G22270, ONIVA01G22280, ONIVA01G22390, ONIVA01G22400, ONIVA01G22420, ONIVA01G22440, ONIVA01G22450, ONIVA01G22480, ONIVA01G22490,
ONIVA01G22520, ONIVA01G22530, ONIVA01G22540, ONIVA01G22550, ONIVA01G22600, ONIVA01G22620, ONIVA01G22630, ONIVA01G22640, ONIVA01G22650, ONIVA01G22690, ONIVA01G22720, ONIVA01G22730, ONIVA01G22750, ONIVA01G22760, ONIVA01G22770, ONIVA01G22790, ONIVA01G22810, ONIVA01G22820, ONIVA01G22840, ONIVA01G22850, ONIVA01G22880, ONIVA01G22890, ONIVA01G22930, ONIVA01G23000, ONIVA01G23020,
ONIVA01G23090, ONIVA01G23120, ONIVA01G23130, ONIVA01G23190, ONIVA01G23200, ONIVA01G23240, ONIVA01G23260, ONIVA01G23310, ONIVA01G23320, ONIVA01G23340, ONIVA01G23360, ONIVA01G23390, ONIVA01G23400, ONIVA01G23450, ONIVA01G23500, ONIVA01G23530, ONIVA01G23540, ONIVA01G23550, ONIVA01G23560, ONIVA01G23590, ONIVA01G23600, ONIVA01G23690, ONIVA01G23750, ONIVA01G23760, ONIVA01G23770,
ONIVA01G23800, ONIVA01G23810, ONIVA01G23820, ONIVA01G23850, ONIVA01G23860, ONIVA01G23870, ONIVA01G23880, ONIVA01G23910, ONIVA01G23920, ONIVA01G23930, ONIVA01G23940, ONIVA01G23960, ONIVA01G24020, ONIVA01G24050, ONIVA01G24060, ONIVA01G24080, ONIVA01G24090, ONIVA01G24100, ONIVA01G24150, ONIVA01G24190, ONIVA01G24210, ONIVA01G24220, ONIVA01G24230, ONIVA01G24270, ONIVA01G24280,
ONIVA01G24420, ONIVA01G24440, ONIVA01G24460, ONIVA01G24480, ONIVA01G24490, ONIVA01G24510, ONIVA01G24610, ONIVA01G24660, ONIVA01G24670, ONIVA01G24720, ONIVA01G24750, ONIVA01G24760, ONIVA01G24790, ONIVA01G24820, ONIVA01G24840, ONIVA01G24860, ONIVA01G24880, ONIVA01G24900, ONIVA01G24910, ONIVA01G24930, ONIVA01G24940, ONIVA01G24990, ONIVA01G25040, ONIVA01G25080, ONIVA01G25090,
ONIVA01G25140, ONIVA01G25160, ONIVA01G25190, ONIVA01G25200, ONIVA01G25220, ONIVA01G25230, ONIVA01G25240, ONIVA01G25280, ONIVA01G25340, ONIVA01G25350, ONIVA01G25390, ONIVA01G25430, ONIVA01G25450, ONIVA01G25510, ONIVA01G25520, ONIVA01G25530, ONIVA01G25550, ONIVA01G25560, ONIVA01G25570, ONIVA01G25610, ONIVA01G25620, ONIVA01G25630, ONIVA01G25640, ONIVA01G25700, ONIVA01G25720,
ONIVA01G25760, ONIVA01G25770, ONIVA01G25780, ONIVA01G25790, ONIVA01G25830, ONIVA01G25860, ONIVA01G25870, ONIVA01G25890, ONIVA01G25900, ONIVA01G25910, ONIVA01G25930, ONIVA01G25940, ONIVA01G25950, ONIVA01G25990, ONIVA01G26000, ONIVA01G26020, ONIVA01G26040, ONIVA01G26070, ONIVA01G26080, ONIVA01G26100, ONIVA01G26130, ONIVA01G26140, ONIVA01G26160, ONIVA01G26190, ONIVA01G26220,
ONIVA01G26230, ONIVA01G26250, ONIVA01G26300, ONIVA01G26340, ONIVA01G26350, ONIVA01G26360, ONIVA01G26370, ONIVA01G26410, ONIVA01G26500, ONIVA01G26510, ONIVA01G26520, ONIVA01G26580, ONIVA01G26600, ONIVA01G26650, ONIVA01G26660, ONIVA01G26710, ONIVA01G26740, ONIVA01G26760, ONIVA01G26770, ONIVA01G26850, ONIVA01G26990, ONIVA01G27000, ONIVA01G27010, ONIVA01G27030, ONIVA01G27050,
ONIVA01G27060, ONIVA01G27070, ONIVA01G27110, ONIVA01G27120, ONIVA01G27140, ONIVA01G27150, ONIVA01G27210, ONIVA01G27230, ONIVA01G27250, ONIVA01G27310, ONIVA01G27320, ONIVA01G27370, ONIVA01G27380, ONIVA01G27440, ONIVA01G27530, ONIVA01G27580, ONIVA01G27610, ONIVA01G27690, ONIVA01G27710, ONIVA01G27720, ONIVA01G27740, ONIVA01G27750, ONIVA01G27790, ONIVA01G27810, ONIVA01G27830,
ONIVA01G27840, ONIVA01G27870, ONIVA01G27900, ONIVA01G27910, ONIVA01G27970, ONIVA01G27980, ONIVA01G28030, ONIVA01G28100, ONIVA01G28130, ONIVA01G28150, ONIVA01G28180, ONIVA01G28200, ONIVA01G28280, ONIVA01G28300, ONIVA01G28310, ONIVA01G28350, ONIVA01G28360, ONIVA01G28450, ONIVA01G28500, ONIVA01G28530, ONIVA01G28590, ONIVA01G28610, ONIVA01G28660, ONIVA01G28670, ONIVA01G28680,
ONIVA01G28690, ONIVA01G28720, ONIVA01G28730, ONIVA01G28750, ONIVA01G28780, ONIVA01G28800, ONIVA01G28810, ONIVA01G28820, ONIVA01G28870, ONIVA01G28890, ONIVA01G28950, ONIVA01G28980, ONIVA01G28990, ONIVA01G29010, ONIVA01G29020, ONIVA01G29130, ONIVA01G29220, ONIVA01G29290, ONIVA01G29350, ONIVA01G29380, ONIVA01G29410, ONIVA01G29420, ONIVA01G29430, ONIVA01G29440, ONIVA01G29450,
ONIVA01G29460, ONIVA01G29490, ONIVA01G29500, ONIVA01G29530, ONIVA01G29560, ONIVA01G29600, ONIVA01G29620, ONIVA01G29690, ONIVA01G29700, ONIVA01G29740, ONIVA01G29750, ONIVA01G29780, ONIVA01G29790, ONIVA01G29850, ONIVA01G29910, ONIVA01G29940, ONIVA01G29970, ONIVA01G29990, ONIVA01G30010, ONIVA01G30020, ONIVA01G30050, ONIVA01G30070, ONIVA01G30120, ONIVA01G30180, ONIVA01G30210,
ONIVA01G30220, ONIVA01G30260, ONIVA01G30270, ONIVA01G30280, ONIVA01G30290, ONIVA01G30360, ONIVA01G30370, ONIVA01G30400, ONIVA01G30410, ONIVA01G30470, ONIVA01G30510, ONIVA01G30520, ONIVA01G30550, ONIVA01G30740, ONIVA01G30790, ONIVA01G30820, ONIVA01G30870, ONIVA01G30890, ONIVA01G30930, ONIVA01G30940, ONIVA01G31020, ONIVA01G31060, ONIVA01G31070, ONIVA01G31160, ONIVA01G31230,
ONIVA01G31240, ONIVA01G31250, ONIVA01G31270, ONIVA01G31290, ONIVA01G31330, ONIVA01G31340, ONIVA01G31360, ONIVA01G31490, ONIVA01G31500, ONIVA01G31510, ONIVA01G31530, ONIVA01G31600, ONIVA01G31620, ONIVA01G31690, ONIVA01G31910, ONIVA01G32020, ONIVA01G32040, ONIVA01G32070, ONIVA01G32110, ONIVA01G32130, ONIVA01G32150, ONIVA01G32200, ONIVA01G32240, ONIVA01G32270, ONIVA01G32290,
ONIVA01G32320, ONIVA01G32360, ONIVA01G32390, ONIVA01G32420, ONIVA01G32450, ONIVA01G32530, ONIVA01G32590, ONIVA01G32610, ONIVA01G32660, ONIVA01G32680, ONIVA01G32690, ONIVA01G32750, ONIVA01G32770, ONIVA01G32790, ONIVA01G32840, ONIVA01G32900, ONIVA01G32930, ONIVA01G32940, ONIVA01G33000, ONIVA01G33020, ONIVA01G33030, ONIVA01G33110, ONIVA01G33140, ONIVA01G33150, ONIVA01G33180,
ONIVA01G33250, ONIVA01G33280, ONIVA01G33370, ONIVA01G33430, ONIVA01G33450, ONIVA01G33470, ONIVA01G33480, ONIVA01G33490, ONIVA01G33500, ONIVA01G33510, ONIVA01G33520, ONIVA01G33560, ONIVA01G33610, ONIVA01G33630, ONIVA01G33660, ONIVA01G33670, ONIVA01G33730, ONIVA01G33800, ONIVA01G33910, ONIVA01G33960, ONIVA01G34080, ONIVA01G34090, ONIVA01G34100, ONIVA01G34120, ONIVA01G34140,
ONIVA01G34160, ONIVA01G34170, ONIVA01G34180, ONIVA01G34200, ONIVA01G34230, ONIVA01G34240, ONIVA01G34270, ONIVA01G34290, ONIVA01G34300, ONIVA01G34330, ONIVA01G34360, ONIVA01G34370, ONIVA01G34390, ONIVA01G34410, ONIVA01G34420, ONIVA01G34480, ONIVA01G34510, ONIVA01G34530, ONIVA01G34550, ONIVA01G34560, ONIVA01G34570, ONIVA01G34590, ONIVA01G34650, ONIVA01G34680, ONIVA01G34690,
ONIVA01G34720, ONIVA01G34770, ONIVA01G34790, ONIVA01G34800, ONIVA01G34820, ONIVA01G34860, ONIVA01G34880, ONIVA01G34940, ONIVA01G35000, ONIVA01G35050, ONIVA01G35060, ONIVA01G35100, ONIVA01G35160, ONIVA01G35270, ONIVA01G35340, ONIVA01G35360, ONIVA01G35460, ONIVA01G35480, ONIVA01G35490, ONIVA01G35560, ONIVA01G35570, ONIVA01G35580, ONIVA01G35590, ONIVA01G35600, ONIVA01G35660,
ONIVA01G35670, ONIVA01G35690, ONIVA01G35720, ONIVA01G35780, ONIVA01G35790, ONIVA01G35840, ONIVA01G35860, ONIVA01G35910, ONIVA01G35920, ONIVA01G36010, ONIVA01G36110, ONIVA01G36170, ONIVA01G36180, ONIVA01G36200, ONIVA01G36210, ONIVA01G36220, ONIVA01G36230, ONIVA01G36250, ONIVA01G36310, ONIVA01G36320, ONIVA01G36340, ONIVA01G36350, ONIVA01G36370, ONIVA01G36380, ONIVA01G36420,
ONIVA01G36430, ONIVA01G36490, ONIVA01G36510, ONIVA01G36520, ONIVA01G36530, ONIVA01G36540, ONIVA01G36550, ONIVA01G36560, ONIVA01G36570, ONIVA01G36610, ONIVA01G36630, ONIVA01G36690, ONIVA01G36720, ONIVA01G36740, ONIVA01G36750, ONIVA01G36790, ONIVA01G36810, ONIVA01G36840, ONIVA01G36860, ONIVA01G36930, ONIVA01G36940, ONIVA01G36950, ONIVA01G36990, ONIVA01G37020, ONIVA01G37090,
ONIVA01G37130, ONIVA01G37140, ONIVA01G37160, ONIVA01G37210, ONIVA01G37220, ONIVA01G37230, ONIVA01G37260, ONIVA01G37320, ONIVA01G37350, ONIVA01G37360, ONIVA01G37370, ONIVA01G37400, ONIVA01G37420, ONIVA01G37460, ONIVA01G37550, ONIVA01G37560, ONIVA01G37580, ONIVA01G37610, ONIVA01G37620, ONIVA01G37670, ONIVA01G37680, ONIVA01G37740, ONIVA01G37750, ONIVA01G37770, ONIVA01G37810,
ONIVA01G37820, ONIVA01G37830, ONIVA01G37850, ONIVA01G37880, ONIVA01G37900, ONIVA01G37930, ONIVA01G37940, ONIVA01G37950, ONIVA01G37960, ONIVA01G38000, ONIVA01G38030, ONIVA01G38060, ONIVA01G38150, ONIVA01G38160, ONIVA01G38200, ONIVA01G38250, ONIVA01G38270, ONIVA01G38370, ONIVA01G38380, ONIVA01G38520, ONIVA01G38550, ONIVA01G38570, ONIVA01G38650, ONIVA01G38660, ONIVA01G38740,
ONIVA01G38750, ONIVA01G38770, ONIVA01G38830, ONIVA01G38910, ONIVA01G38940, ONIVA01G38990, ONIVA01G39010, ONIVA01G39100, ONIVA01G39130, ONIVA01G39140, ONIVA01G39150, ONIVA01G39260, ONIVA01G39280, ONIVA01G39320, ONIVA01G39390, ONIVA01G39400, ONIVA01G39410, ONIVA01G39460, ONIVA01G39470, ONIVA01G39560, ONIVA01G39630, ONIVA01G39690, ONIVA01G39720, ONIVA01G39740, ONIVA01G39750,
ONIVA01G39760, ONIVA01G39800, ONIVA01G39810, ONIVA01G39900, ONIVA01G39920, ONIVA01G39940, ONIVA01G39960, ONIVA01G39970, ONIVA01G39980, ONIVA01G39990, ONIVA01G40000, ONIVA01G40040, ONIVA01G40090, ONIVA01G40100, ONIVA01G40110, ONIVA01G40120, ONIVA01G40130, ONIVA01G40270, ONIVA01G40280, ONIVA01G40290, ONIVA01G40320, ONIVA01G40360, ONIVA01G40370, ONIVA01G40380, ONIVA01G40410,
ONIVA01G40420, ONIVA01G40470, ONIVA01G40480, ONIVA01G40520, ONIVA01G40570, ONIVA01G40600, ONIVA01G40680, ONIVA01G40720, ONIVA01G40780, ONIVA01G40810, ONIVA01G40900, ONIVA01G40920, ONIVA01G40990, ONIVA01G41050, ONIVA01G41060, ONIVA01G41070, ONIVA01G41140, ONIVA01G41150, ONIVA01G41180, ONIVA01G41190, ONIVA01G41260, ONIVA01G41270, ONIVA01G41280, ONIVA01G41290, ONIVA01G41310,
ONIVA01G41340, ONIVA01G41370, ONIVA01G41390, ONIVA01G41400, ONIVA01G41430, ONIVA01G41480, ONIVA01G41500, ONIVA01G41520, ONIVA01G41540, ONIVA01G41570, ONIVA01G41590, ONIVA01G41610, ONIVA01G41660, ONIVA01G41670, ONIVA01G41700, ONIVA01G41750, ONIVA01G41800, ONIVA01G41820, ONIVA01G41840, ONIVA01G41850, ONIVA01G41860, ONIVA01G41910, ONIVA01G41920, ONIVA01G41940, ONIVA01G41960,
ONIVA01G41970, ONIVA01G42020, ONIVA01G42030, ONIVA01G42050, ONIVA01G42080, ONIVA01G42090, ONIVA01G42110, ONIVA01G42120, ONIVA01G42130, ONIVA01G42140, ONIVA01G42160, ONIVA01G42190, ONIVA01G42200, ONIVA01G42290, ONIVA01G42300, ONIVA01G42360, ONIVA01G42370, ONIVA01G42420, ONIVA01G42460, ONIVA01G42640, ONIVA01G42700, ONIVA01G42720, ONIVA01G42750, ONIVA01G42800, ONIVA01G42850,
ONIVA01G42900, ONIVA01G42920, ONIVA01G42930, ONIVA01G43070, ONIVA01G43100, ONIVA01G43160, ONIVA01G43170, ONIVA01G43190, ONIVA01G43250, ONIVA01G43260, ONIVA01G43270, ONIVA01G43300, ONIVA01G43310, ONIVA01G43340, ONIVA01G43470, ONIVA01G43480, ONIVA01G43510, ONIVA01G43520, ONIVA01G43570, ONIVA01G43580, ONIVA01G43690, ONIVA01G43700, ONIVA01G43720, ONIVA01G43750, ONIVA01G43760,
ONIVA01G43780, ONIVA01G43790, ONIVA01G43850, ONIVA01G43870, ONIVA01G43920, ONIVA01G43980, ONIVA01G44090, ONIVA01G44140, ONIVA01G44170, ONIVA01G44180, ONIVA01G44190, ONIVA01G44200, ONIVA01G44220, ONIVA01G44310, ONIVA01G44360, ONIVA01G44380, ONIVA01G44390, ONIVA01G44400, ONIVA01G44480, ONIVA01G44490, ONIVA01G44520, ONIVA01G44550, ONIVA01G44560, ONIVA01G44590, ONIVA01G44650,
ONIVA01G44660, ONIVA01G44680, ONIVA01G44710, ONIVA01G44740, ONIVA01G44750, ONIVA01G44770, ONIVA01G44810, ONIVA01G44820, ONIVA01G44900, ONIVA01G45020, ONIVA01G45110, ONIVA01G45130, ONIVA01G45180, ONIVA01G45210, ONIVA01G45220, ONIVA01G45310, ONIVA01G45350, ONIVA01G45390, ONIVA01G45400, ONIVA01G45420, ONIVA01G45430, ONIVA01G45450, ONIVA01G45460, ONIVA01G45480, ONIVA01G45510,
ONIVA01G45530, ONIVA01G45570, ONIVA01G45620, ONIVA01G45630, ONIVA01G45640, ONIVA01G45660, ONIVA01G45690, ONIVA01G45700, ONIVA01G45710, ONIVA01G45720, ONIVA01G45730, ONIVA01G45750, ONIVA01G45760, ONIVA01G45800, ONIVA01G45810, ONIVA01G45820, ONIVA01G45830, ONIVA01G45860, ONIVA01G45930, ONIVA01G45970, ONIVA01G45980, ONIVA01G46000, ONIVA01G46050, ONIVA01G46060, ONIVA01G46100,
ONIVA01G46120, ONIVA01G46150, ONIVA01G46160, ONIVA01G46200, ONIVA01G46220, ONIVA01G46240, ONIVA01G46250, ONIVA01G46300, ONIVA01G46310, ONIVA01G46320, ONIVA01G46330, ONIVA01G46340, ONIVA01G46350, ONIVA01G46360, ONIVA01G46370, ONIVA01G46380, ONIVA01G46450, ONIVA01G46490, ONIVA01G46500, ONIVA01G46510, ONIVA01G46530, ONIVA01G46540, ONIVA01G46550, ONIVA01G46610, ONIVA01G46620,
ONIVA01G46630, ONIVA01G46680, ONIVA01G46770, ONIVA01G46780, ONIVA01G46790, ONIVA01G46810, ONIVA01G46820, ONIVA01G46840, ONIVA01G46860, ONIVA01G46870, ONIVA01G46920, ONIVA01G46930, ONIVA01G46980, ONIVA01G47010, ONIVA01G47030, ONIVA01G47060, ONIVA01G47070, ONIVA01G47080, ONIVA01G47100, ONIVA01G47140, ONIVA01G47160, ONIVA01G47200, ONIVA01G47220, ONIVA01G47240, ONIVA01G47250,
ONIVA01G47260, ONIVA01G47280, ONIVA01G47290, ONIVA01G47310, ONIVA01G47320, ONIVA01G47350, ONIVA01G47370, ONIVA01G47390, ONIVA01G47410, ONIVA01G47420, ONIVA01G47430, ONIVA01G47450, ONIVA01G47470, ONIVA01G47490, ONIVA01G47540, ONIVA01G47590, ONIVA01G47620, ONIVA01G47640, ONIVA01G47700, ONIVA01G47710, ONIVA01G47730, ONIVA01G47750, ONIVA01G47800, ONIVA01G47810, ONIVA01G47850,
ONIVA01G47930, ONIVA01G47940, ONIVA01G47990, ONIVA01G48000, ONIVA01G48040, ONIVA01G48130, ONIVA01G48220, ONIVA01G48230, ONIVA01G48280, ONIVA01G48310, ONIVA01G48320, ONIVA01G48330, ONIVA01G48370, ONIVA01G48380, ONIVA01G48390, ONIVA01G48410, ONIVA01G48430, ONIVA01G48450, ONIVA01G48470, ONIVA01G48500, ONIVA01G48510, ONIVA01G48540, ONIVA01G48550, ONIVA01G48600, ONIVA01G48610,
ONIVA01G48660, ONIVA01G48710, ONIVA01G48740, ONIVA01G48750, ONIVA01G48770, ONIVA01G48790, ONIVA01G48820, ONIVA01G48840, ONIVA01G48870, ONIVA01G48900, ONIVA01G48960, ONIVA01G49010, ONIVA01G49020, ONIVA01G49070, ONIVA01G49100, ONIVA01G49110, ONIVA01G49130, ONIVA01G49200, ONIVA01G49210, ONIVA01G49240, ONIVA01G49250, ONIVA01G49290, ONIVA01G49310, ONIVA01G49320, ONIVA01G49340,
ONIVA01G49350, ONIVA01G49380, ONIVA01G49450, ONIVA01G49470, ONIVA01G49530, ONIVA01G49570, ONIVA01G49640, ONIVA01G49650, ONIVA01G49730, ONIVA01G49740, ONIVA01G49830, ONIVA01G49860, ONIVA01G49880, ONIVA01G49900, ONIVA01G49950, ONIVA01G49960, ONIVA01G49970, ONIVA01G49980, ONIVA01G50010, ONIVA01G50060, ONIVA01G50100, ONIVA01G50130, ONIVA01G50150, ONIVA01G50180, ONIVA01G50260

Regulon: ONIVA09G01190 targets
